MapMan bin: Chromatin organisation > nucleosome remodeling > other chromatin remodeling activities
Species: Lactuca sativa
Database: MapMan bin assignment (PLAZA 5.0)
Identifier: 12.4.8
Parent bin: Chromatin organisation > nucleosome remodeling
Child terms with annotated genes: Chromatin organisation > nucleosome remodeling > other chromatin remodeling activities > Rad54-like group (2); Chromatin organisation > nucleosome remodeling > other chromatin remodeling activities > SSO1653-like group (7); Chromatin organisation > nucleosome remodeling > other chromatin remodeling activities > Rad5/16-like group (7); Chromatin organisation > nucleosome remodeling > other chromatin remodeling activities > SMARCAL1-like group (2)

Chromatin organisation > nucleosome remodeling > other chromatin remodeling activities > Rad54-like group (2):
- Lsat_1_v5_gn_2_15881
- Lsat_1_v5_gn_5_112800

Chromatin organisation > nucleosome remodeling > other chromatin remodeling activities > SSO1653-like group (7):
Lsat_1_v5_gn_1_115460, Lsat_1_v5_gn_5_59321, Lsat_1_v5_gn_3_126201, Lsat_1_v5_gn_3_126241, Lsat_1_v5_gn_2_126780, Lsat_1_v5_gn_9_10521, Lsat_1_v5_gn_4_66800

Chromatin organisation > nucleosome remodeling > other chromatin remodeling activities > Rad5/16-like group (7):
Lsat_1_v5_gn_7_61860 Lsat_1_v5_gn_4_55800 Lsat_1_v5_gn_3_122280 Lsat_1_v5_gn_4_27120 Lsat_1_v5_gn_8_33380 Lsat_1_v5_gn_9_107220 Lsat_1_v5_gn_6_42721

Chromatin organisation > nucleosome remodeling > other chromatin remodeling activities > SMARCAL1-like group (2):
- Lsat_1_v5_gn_6_118341
- Lsat_1_v5_gn_5_21720
